Sulfur relay system - Leucobacter tenebrionis
KEGG pathway ltn04122
Organism: Leucobacter tenebrionis (Prokaryotes > Bacteria > Actinomycetota > Leucobacter)
Derived from the reference map by orthology, which does not show that the pathway is active here.
Class: Genetic Information Processing > Folding, sorting and degradation

## Interactions and regulation (reference wiring, genes placed by orthology)
- Key: -> activation, -| inhibition, => induced expression, =| repressed expression, --- binding, -+- dissociation, ..> indirect effect, -/- lost interaction, ... state change.
- KVY00_05130 [moaD] --- KVY00_02810 [moeB]/KVY00_05135 [moeZR]
- KVY00_05130 [moaD] -> KVY00_05140 [MOCS2B]
- KVY00_02905 [iscS]/KVY00_05145 [iscS]/KVY00_13425 [iscS] -> KVY00_02810 [moeB]/KVY00_05135 [moeZR]

## Genes
- KVY00_02905: cysteine desulfurase [K04487; EC 2.8.1.7]
- KVY00_05145: cysteine desulfurase [K04487; EC 2.8.1.7]
- KVY00_13425: cysteine desulfurase [K04487; EC 2.8.1.7]
- mnmA (KVY00_02895): tRNA 2-thiouridine(34) synthase MnmA [K00566; EC 2.8.1.13]
- KVY00_05140: molybdenum cofactor biosynthesis protein MoaE [K03635; EC 2.8.1.12]
- moaA (KVY00_05155): GTP 3',8-cyclase MoaA [K03639; EC 4.1.99.22]
- KVY00_05130: MoaD/ThiS family protein [K03636]
- KVY00_02810: ThiF family adenylyltransferase [K21029; EC 2.7.7.80]
- KVY00_05135: ThiF family adenylyltransferase [K21147; EC 2.7.7.80, 2.7.7.-, 2.8.1.11, 2.8.1.-]
- moaC (KVY00_05120): cyclic pyranopterin monophosphate synthase MoaC [K03637; EC 4.6.1.17]
